Pathway: Amino sugar and nucleotide sugar metabolism - Methylorubrum sp. GM97
KEGG pathway metq00520
Organism: Methylorubrum sp. GM97 (Prokaryotes > Bacteria > Alphaproteobacteria > Methylorubrum)
The steps and any description are KEGG's general ones. This genome's genes are matched to them by orthology.
Only part of this genome's gene assignments is listed here.
Class: Metabolism > Glycan biosynthesis and metabolism

## UDP-MurNAc biosynthesis, Fru-6P => UDP-MurNAc (module M00995, complete in this genome)
1) D-Fructose 6-phosphate => D-Glucosamine 6-phosphate. Reaction R00768.
2) D-Glucosamine 6-phosphate <=> alpha-D-Glucosamine 1-phosphate. alpha-D-Glucosamine 1-phosphate <=> D-Glucosamine 6-phosphate (R02060, EC 5.4.2.10). Catalysed by phosphoglucosamine mutase: glmM (MSPGM_49640).
3) alpha-D-Glucosamine 1-phosphate => N-Acetyl-alpha-D-glucosamine 1-phosphate. Acetyl-CoA + alpha-D-Glucosamine 1-phosphate <=> CoA + N-Acetyl-alpha-D-glucosamine 1-phosphate (R05332, EC 2.3.1.157). Catalysed by bifunctional UDP-N-acetylglucosamine pyrophosphorylase / glucosamine-1-phosphate N-acetyltransferase: glmU (MSPGM_41560).
4) N-Acetyl-alpha-D-glucosamine 1-phosphate => UDP-N-acetyl-alpha-D-glucosamine. UTP + N-Acetyl-alpha-D-glucosamine 1-phosphate <=> Diphosphate + UDP-N-acetyl-alpha-D-glucosamine (R00416, EC 2.7.7.23). Catalysed by bifunctional UDP-N-acetylglucosamine pyrophosphorylase / glucosamine-1-phosphate N-acetyltransferase: glmU.
5) UDP-N-acetyl-alpha-D-glucosamine => UDP-N-acetyl-3-(1-carboxyvinyl)-D-glucosamine. Phosphoenolpyruvate + UDP-N-acetyl-alpha-D-glucosamine <=> UDP-N-acetyl-3-(1-carboxyvinyl)-D-glucosamine + Orthophosphate (R00660, EC 2.5.1.7). Catalysed by UDP-N-acetylglucosamine 1-carboxyvinyltransferase: murA (MSPGM_19680).
6) UDP-N-acetyl-3-(1-carboxyvinyl)-D-glucosamine => UDP-N-acetylmuramate. UDP-N-acetylmuramate + NAD+ <=> UDP-N-acetyl-3-(1-carboxyvinyl)-D-glucosamine + NADH + H+ (R03191, EC 1.3.1.98). Catalysed by UDP-N-acetylmuramate dehydrogenase: murB (MSPGM_29050). Alternatively: UDP-N-acetylmuramate + NADP+ <=> UDP-N-acetyl-3-(1-carboxyvinyl)-D-glucosamine + NADPH + H+ (R03192, EC 1.3.1.98). Catalysed by UDP-N-acetylmuramate dehydrogenase: murB.

## UDP-Glc biosynthesis, Glc => UDP-Glc (module M00549, complete in this genome)
1) alpha-D-Glucose => alpha-D-Glucose 6-phosphate. ATP + alpha-D-Glucose <=> ADP + alpha-D-Glucose 6-phosphate (R01786, EC 2.7.1.2). Catalysed by glucokinase: glk (MSPGM_45140).
2) alpha-D-Glucose 6-phosphate <=> D-Glucose 1-phosphate. D-Glucose 1-phosphate <=> alpha-D-Glucose 6-phosphate (R00959, EC 5.4.2.2). Catalysed by phosphomannomutase / phosphoglucomutase: manB (MSPGM_41250).
3) D-Glucose 1-phosphate <=> UDP-glucose. UTP + D-Glucose 1-phosphate <=> Diphosphate + UDP-glucose (R00289, EC 2.7.7.9). Catalysed by UTP--glucose-1-phosphate uridylyltransferase: galU (MSPGM_32370).

## GDP-Man biosynthesis, Fru-6P => GDP-Man (module M01000, complete in this genome)
1) D-Fructose 6-phosphate <=> D-Mannose 6-phosphate. D-Mannose 6-phosphate <=> D-Fructose 6-phosphate (R00772, EC 5.3.1.8). Catalysed by mannose-1-phosphate guanylyltransferase / mannose-6-phosphate isomerase: manC_1 (MSPGM_36910), manC_2 (MSPGM_41350), manC_3 (MSPGM_49170).
2) D-Mannose 6-phosphate <=> D-Mannose 1-phosphate (R01818, EC 5.4.2.8). Catalysed by phosphomannomutase: MSPGM_36760; phosphomannomutase / phosphoglucomutase: manB.
3) D-Mannose 1-phosphate <=> GDP-mannose. GTP + D-Mannose 1-phosphate <=> Diphosphate + GDP-mannose (R00885, EC 2.7.7.13). Catalysed by mannose-1-phosphate guanylyltransferase / mannose-6-phosphate isomerase: manC_1, manC_2, manC_3.

## UDP-MurNAc biosynthesis, anhMurNAc => UDP-MurNAc (module M00996, partly present)
1) 1,6-Anhydro-N-acetyl-beta-muramate => N-Acetylmuramic acid 6-phosphate. ATP + 1,6-Anhydro-N-acetyl-beta-muramate + H2O <=> ADP + N-Acetylmuramic acid 6-phosphate (R12755, EC 2.7.1.170). Catalysed by anhydro-N-acetylmuramic acid kinase: anmK (MSPGM_29480).
2) N-Acetylmuramic acid 6-phosphate => N-Acetylmuramate. Reaction R11785.
3) N-Acetylmuramate => N-Acetylmuramic acid alpha-1-phosphate. Reaction R11024.
4) N-Acetylmuramic acid alpha-1-phosphate => UDP-N-acetylmuramate. N-Acetylmuramic acid alpha-1-phosphate + UTP <=> UDP-N-acetylmuramate + Diphosphate (R11025, EC 2.7.7.99). Catalysed by N-acetyl-alpha-D-muramate 1-phosphate uridylyltransferase: galF (MSPGM_45460).

## Further reactions
* N-Acetyl-D-glucosamine 6-phosphate => D-Glucosamine 6-phosphate. N-Acetyl-D-glucosamine 6-phosphate + H2O <=> D-Glucosamine 6-phosphate + Acetate (R02059, EC 3.5.1.25). Catalysed by N-acetylglucosamine-6-phosphate deacetylase: nagA (MSPGM_43310).
* Chitobiose => N-Acetyl-D-glucosamine. Chitobiose + H2O <=> 2 N-Acetyl-D-glucosamine (R00022, EC 3.2.1.52). Catalysed by beta-N-acetylhexosaminidase: MSPGM_33670.
* N-Acetylmuramic acid 6-phosphate <=> N-Acetyl-D-glucosamine 6-phosphate. (R)-Lactate + N-Acetyl-D-glucosamine 6-phosphate <=> N-Acetylmuramic acid 6-phosphate + H2O (R08555, EC 4.2.1.126). Catalysed by N-acetylmuramic acid 6-phosphate etherase: murQ (MSPGM_43330).
* D-Glucose 1-phosphate <=> CDP-glucose. CTP + D-Glucose 1-phosphate <=> Diphosphate + CDP-glucose (R00956, EC 2.7.7.33). Catalysed by glucose-1-phosphate cytidylyltransferase: ddhA (MSPGM_06890).
* D-Glucose 1-phosphate => dTDP-glucose. dTTP + D-Glucose 1-phosphate <=> Diphosphate + dTDP-glucose (R02328, EC 2.7.7.24). Catalysed by glucose-1-phosphate thymidylyltransferase: MSPGM_23790.

## Modules complete in this genome
* UDP-Glc biosynthesis, Glc => UDP-Glc (M00549)
* UDP-GlcNAc biosynthesis, prokaryotes, Fru-6P => UDP-GlcNAc (M00909)
* UDP-MurNAc biosynthesis, Fru-6P => UDP-MurNAc (M00995)
* GDP-Man biosynthesis, Fru-6P => GDP-Man (M01000)
